Protein modification > glycosylation > N-linked glycosylation > oligosaccharyl transferase (OST) complex > component OST2
Tripterygium wilfordii, MapMan bin assignment (PLAZA 5.0)

Identifier: 18.1.1.5.2
Parent bin: Protein modification > glycosylation > N-linked glycosylation > oligosaccharyl transferase (OST) complex

Genes assigned to this bin (2):
- TWI60G0023
- TWI81G0111
